Protein lipoylation via endogenous pathway in Fusarium ambrosium

Class: Protein modification. Proteins placed by automatic annotation (unreviewed entries).

Sub-pathway: protein N(6)-(lipoyl)lysine from octanoyl-[acyl-carrier-protein]
Step 2 of 2: lipoyl synthase (EC 2.8.1.8). Genes: CDV31_001159 (A0A428V0N5)
  [[Fe-S] cluster scaffold protein carrying a second [4Fe-4S](2+) cluster] + N(6)-octanoyl-L-lysyl-[protein] + 2 oxidized [2Fe-2S]-[ferredoxin] + 2 S-adenosyl-L-methionine + 4 H(+) = [[Fe-S] cluster scaffold protein] + N(6)-[(R)-dihydrolipoyl]-L-lysyl-[protein] + 4 Fe(3+) + 2 hydrogen sulfide + 2 5'-deoxyadenosine + 2 L-methionine + 2 reduced [2Fe-2S]-[ferredoxin] [RHEA:16585]
